EMBL GEMs Legionella norrlandica LEGN: Anaplerotic Reactions
Organism: Legionella norrlandica LEGN
5 reactions and 5 genes.
The model file names no subsystems; reactions are grouped by the subsystem or pathway that their identifiers have in BiGG, VMH, KEGG or MetaCyc, so a group may be only a fragment of its pathway.

- L-Malate + Nicotinamide adenine dinucleotide => CO2 + Nicotinamide adenine dinucleotide - reduced + Pyruvate in the cytosol. Malic enzyme (NAD) (EC 1.1.1.39), encoded by WP_035890432.1 or WP_035891546.1.
- L-Malate + Nicotinamide adenine dinucleotide phosphate => CO2 + Nicotinamide adenine dinucleotide phosphate - reduced + Pyruvate in the cytosol. Malic enzyme (NADP) (EC 1.1.1.40), encoded by WP_035891546.1.
- H2O + Diphosphate => H+ + 2 Phosphate in the cytosol. Inorganic diphosphatase (EC 3.6.1.1), encoded by WP_035886743.1 or WP_035890434.1.
- H2O + Inorganic triphosphate => H+ + Phosphate + Diphosphate in the cytosol. Inorganic triphosphatase (EC 3.6.1.25), encoded by WP_035890434.1.
- CO2 + H2O + Phosphoenolpyruvate => H+ + Oxaloacetate + Phosphate in the cytosol. Phosphoenolpyruvate carboxylase (EC 4.1.1.31), encoded by WP_035890402.1.